L-histidine degradation into L-glutamate in Pseudoalteromonas caenipelagi

Class: Amino-acid degradation. Proteins placed by automatic annotation (unreviewed entries).

Sub-pathway: N-formimidoyl-L-glutamate from L-histidine
Step 1 of 3: histidine ammonia-lyase (EC 4.3.1.3). Genes: hutH (HG263_06600, A0A849VES6)
  L-histidine = trans-urocanate + NH4(+) [RHEA:21232]
Step 2 of 3: urocanate hydratase (EC 4.2.1.49). Genes: HG263_06595 (A0A849VBQ3)
  4-imidazolone-5-propanoate = trans-urocanate + H2O [RHEA:13101]
Step 3 of 3: imidazolonepropionase (EC 3.5.2.7). Genes: hutI (HG263_19940, A0A849VK05)
  4-imidazolone-5-propanoate + H2O = N-formimidoyl-L-glutamate [RHEA:23660]
